Organism: Phytopseudomonas daroniae. Proteins placed by automatic annotation (unreviewed entries).

Sub-pathway: (R)-lactate from methylglyoxal
Step 2 of 2: hydroxyacylglutathione hydrolase (EC 3.1.2.6). Genes: gloB (DNK06_19835, A0A4Q9QH92)
  an S-(2-hydroxyacyl)glutathione + H2O = a 2-hydroxy carboxylate + glutathione + H(+) [RHEA:21864]

Not placed at a step:
Other members. Genes: gloA (DNK06_18235, A0A4Q9QHZ7)

Pathway: methylglyoxal degradation (secondary metabolite metabolism) in Phytopseudomonas daroniae.
